Ubiquinone biosynthesis in Eufriesea mexicana

Class: Cofactor biosynthesis. Proteins placed by automatic annotation (unreviewed entries).

Member: 4-hydroxy-3-polyprenylbenzoate 5-hydroxylase (EC 1.14.15.45); 2-methoxy-6-polyprenylphenol 4-hydroxylase (EC 1.14.15.46). Genes: coq6 (WN48_11305, A0A310SI00)
  a 4-hydroxy-3-(all-trans-polyprenyl)benzoate + 2 reduced [2Fe-2S]-[ferredoxin] + O2 + 2 H(+) = a 3,4-dihydroxy-5-(all-trans-polyprenyl)benzoate + 2 oxidized [2Fe-2S]-[ferredoxin] + H2O [RHEA:81195]
  a 2-methoxy-6-(all-trans-polyprenyl)phenol + 2 reduced [2Fe-2S]-[ferredoxin] + O2 + 2 H(+) = a 2-methoxy-6-(all-trans-polyprenyl)benzene-1,4-diol + 2 oxidized [2Fe-2S]-[ferredoxin] + H2O [RHEA:81183]
Other members. Genes: WN48_01707 (A0A310S4X4)
